MapMan bin: RNA processing > mRNA sequestration > ribonuclease (TSN)
Species: Ceratophyllum demersum
Database: MapMan bin assignment (PLAZA 5.0)
Identifier: 16.8.5
Parent bin: RNA processing > mRNA sequestration

Genes assigned to this bin (3):
- CDE05G0095
- CDE05G1195
- CDE05G2049
